Myo-inositol biosynthesis in Pseudozyma hubeiensis SY62

Class: Polyol metabolism. Proteins placed by automatic annotation (unreviewed entries).

Sub-pathway: myo-inositol from D-glucose 6-phosphate
Step 1 of 2: inositol-3-phosphate synthase (EC 5.5.1.4). Genes: PHSY_002961 (R9P270)
  D-glucose 6-phosphate = 1D-myo-inositol 3-phosphate [RHEA:10716]
Step 2 of 2: inositol-phosphate phosphatase (EC 3.1.3.25). Genes: PHSY_001003 (R9NXK3)
  a myo-inositol phosphate + H2O = myo-inositol + phosphate [RHEA:24056]
